Selenocysteinyl-tRNA(Sec) biosynthesis in Streptohalobacillus salinus

Class: Aminoacyl-tRNA biosynthesis. Proteins placed by automatic annotation (unreviewed entries).

Sub-pathway: L-seryl-tRNA(Sec) from L-serine and tRNA(Sec)
Step 1 of 1: serine--tRNA ligase (EC 6.1.1.11). Genes: serS (DES38_10965, A0A2V3W9D9)
  tRNA(Sec) + L-serine + ATP = L-seryl-tRNA(Sec) + AMP + diphosphate + H(+) [RHEA:42580]
  tRNA(Ser) + L-serine + ATP = L-seryl-tRNA(Ser) + AMP + diphosphate + H(+) [RHEA:12292]
